AMP biosynthesis via de novo pathway in Roseinatronobacter bogoriensis subsp. barguzinensis

Class: Purine metabolism. Proteins placed by automatic annotation (unreviewed entries).

Sub-pathway: AMP from IMP
Step 1 of 2: adenylosuccinate synthase (EC 6.3.4.4). Genes: purA (BG454_06190, A0A2K8KFA6)
  IMP + L-aspartate + GTP = N(6)-(1,2-dicarboxyethyl)-AMP + GDP + phosphate + 2 H(+) [RHEA:15753]
Step 2 of 2: adenylosuccinate lyase (EC 4.3.2.2). Genes: BG454_11040 (A0A2K8KJ92)
  N(6)-(1,2-dicarboxyethyl)-AMP = fumarate + AMP [RHEA:16853]
  (2S)-2-[5-amino-1-(5-phospho-beta-D-ribosyl)imidazole-4-carboxamido]succinate = 5-amino-1-(5-phospho-beta-D-ribosyl)imidazole-4-carboxamide + fumarate [RHEA:23920]
